Organism: Virgibacillus pantothenticus. Proteins placed by automatic annotation (unreviewed entries).

Sub-pathway: (S)-malate from isocitrate
Step 2 of 2: malate synthase (EC 2.3.3.9). Genes: glcB (AFK71_11380, A0A0L0QLL1)
  glyoxylate + acetyl-CoA + H2O = (S)-malate + CoA + H(+) [RHEA:18181]

Pathway: glyoxylate cycle (carbohydrate metabolism) in Virgibacillus pantothenticus.
